A KEGG organism pathway
Organism: Psittacula echo (Mauritius parakeet) (Eukaryotes > Animals > Birds > Psittaciformes)
The steps and any description are KEGG's general ones. This genome's genes are matched to them by orthology.
Only part of this genome's gene assignments is listed here.

Reaction sequence 1
Step 1: L-Arginine => Guanidinoacetate. L-Arginine + Glycine <=> L-Ornithine + Guanidinoacetate (R00565, EC 2.1.4.1). Catalysed by glycine amidinotransferase: GATM (308225701).
Step 2: Guanidinoacetate => Creatine. S-Adenosyl-L-methionine + Guanidinoacetate <=> S-Adenosyl-L-homocysteine + Creatine (R01883, EC 2.1.1.2). Catalysed by guanidinoacetate N-methyltransferase: GAMT (308229641).
Step 3: Creatine => Phosphocreatine. ATP + Creatine <=> ADP + Phosphocreatine (R01881, EC 2.7.3.2). Catalysed by creatine kinase: CKB (308221448), CKMT2 (308231746).
Step 4: Phosphocreatine => Creatinine. Phosphocreatine <=> Creatinine + Orthophosphate (R07420). Non-enzymatic.

Reaction sequence 2 (genes listed for only part of it)
Step 1: Betaine => N,N-Dimethylglycine. Betaine + L-Homocysteine <=> N,N-Dimethylglycine + L-Methionine (R02821, EC 2.1.1.5). Catalysed by betaine-homocysteine S-methyltransferase: LOC308232363 (308232363).
Step 2: N,N-Dimethylglycine => Sarcosine. Reaction R01565.
Step 3: Sarcosine => Glycine. Sarcosine + Tetrahydrofolate + Electron-transferring flavoprotein <=> Glycine + 5,10-Methylenetetrahydrofolate + Reduced electron-transferring flavoprotein (R00611, EC 1.5.8.3). Catalysed by sarcosine dehydrogenase: SARDH (308227688).

Reaction sequence 3 (genes listed for only part of it)
Step 1: Glycine + Lipoylprotein => [Protein]-S8-aminomethyldihydrolipoyllysine + CO2. Reaction R03425.
Step 2: [Protein]-S8-aminomethyldihydrolipoyllysine + Tetrahydrofolate <=> Dihydrolipoylprotein + 5,10-Methylenetetrahydrofolate + Ammonia (R04125, EC 2.1.2.10). Catalysed by glycine cleavage system T protein (aminomethyltransferase): AMT (308225192).
Step 3: Dihydrolipoylprotein => Lipoylprotein. Dihydrolipoylprotein + NAD+ <=> Lipoylprotein + NADH + H+ (R03815, EC 1.8.1.4). Catalysed by dihydrolipoyl dehydrogenase: DLD (308231156).
Step 4: From the substrate of step 2: Glycine + Tetrahydrofolate => Ammonia + 5,10-Methylenetetrahydrofolate. Glycine + Tetrahydrofolate + NAD+ <=> 5,10-Methylenetetrahydrofolate + Ammonia + CO2 + NADH + H+ (R01221, EC 1.4.1.27). Catalysed by dihydrolipoyl dehydrogenase: DLD; glycine cleavage system T protein (aminomethyltransferase): AMT.

Further reactions
  Sarcosine => Glycine. Sarcosine + H2O + Oxygen <=> Glycine + Formaldehyde + Hydrogen peroxide (R00610, EC 1.5.3.1). Catalysed by sarcosine oxidase / L-pipecolate oxidase: PIPOX (308227420).
  L-Serine => Pyruvate. L-Serine <=> Pyruvate + Ammonia (R00220, EC 4.3.1.19). Catalysed by threonine dehydratase: LOC308223356 (308223356).
  O-Phospho-L-serine => L-Serine. O-Phospho-L-serine + H2O <=> L-Serine + Orthophosphate (R00582, EC 3.1.3.3). Catalysed by phosphoserine phosphatase: PSPH (308227490).
  L-Threonine => 2-Oxobutanoate. L-Threonine <=> 2-Oxobutanoate + Ammonia (R00996, EC 4.3.1.19). Catalysed by threonine dehydratase: LOC308223356.
  L-Serine <=> D-Serine (R00589, EC 5.1.1.18). Catalysed by serine racemase: SRR (308227334).
  D-Glycerate <=> Hydroxypyruvate. D-Glycerate + NAD+ <=> Hydroxypyruvate + NADH + H+ (R01388, EC 1.1.1.81). Catalysed by glyoxylate/hydroxypyruvate reductase: GRHPR (308231589).
  D-Glycerate <=> Hydroxypyruvate. D-Glycerate + NADP+ <=> Hydroxypyruvate + NADPH + H+ (R01392, EC 1.1.1.79, 1.1.1.81). Catalysed by glyoxylate/hydroxypyruvate reductase: GRHPR.
  2-Phospho-D-glycerate <=> 3-Phospho-D-glycerate (R01518, EC 5.4.2.11). Catalysed by 2,3-bisphosphoglycerate-dependent phosphoglycerate mutase: PGAM1 (308222658); bisphosphoglycerate/phosphoglycerate mutase: BPGM (308219639).

Name of this pathway: Glycine, serine and threonine metabolism - Psittacula echo (Mauritius parakeet)
KEGG pathway pech00260
Class: Metabolism > Amino acid metabolism

Modules complete in this genome
  Creatine pathway (M00047)
  Betaine metabolism, animals, betaine => glycine (M00974)
